Oxidative phosphorylation in Acidisarcina polymorpha

Class: Energy metabolism. Proteins placed by automatic annotation (unreviewed entries).

Member: cytochrome-c oxidase (EC 7.1.1.9). Genes: ACPOL_1643 (A0A2Z5FVS3), ACPOL_5789 (A0A2Z5G8Q4)
  4 Fe(II)-[cytochrome c] + O2 + 8 H(+)(in) = 4 Fe(III)-[cytochrome c] + 2 H2O + 4 H(+)(out) [RHEA:11436]
